Membrane Lipid Metabolism in Arcobacter marinus SH 4D Col1
Subsystem of EMBL GEMs Arcobacter marinus SH 4D Col1, a genome-scale metabolic model of Arcobacter marinus SH 4D Col1. It holds 42 reactions and 13 genes.
The model file names no subsystems; reactions are grouped by the subsystem or pathway that their identifiers have in BiGG, VMH, KEGG or MetaCyc, so a group may be only a fragment of its pathway.

reaction | equation | compartment | EC | gene rule | PMID
Acyl-CoA dehydrogenase (butanoyl-CoA) | Butanoyl-CoA + Flavin adenine dinucleotide oxidized <=> Crotonoyl-CoA + Flavin adenine dinucleotide reduced | cytosol | 1.3.99.3 | WP_079577204.1 | -
3-hydroxyacyl-CoA dehydratase (3-hydroxybutanoyl-CoA) | (S)-3-Hydroxybutanoyl-CoA <=> Crotonoyl-CoA + H2O | cytosol | 4.2.1.55 | WP_079577223.1 | -
Acyl-CoA dehydrogenase (hexanoyl-CoA) | Flavin adenine dinucleotide oxidized + Hexanoyl-CoA (n-C6:0CoA) <=> Flavin adenine dinucleotide reduced + Trans-Hex-2-enoyl-CoA | cytosol | 1.3.99.3 | WP_079577204.1 | -
3-hydroxyacyl-CoA dehydratase (3-hydroxyhexanoyl-CoA) | (S)-3-Hydroxyhexanoyl-CoA <=> H2O + Trans-Hex-2-enoyl-CoA | cytosol | 4.2.1.74 | WP_079577223.1 | -
Acyl-CoA dehydrogenase (octanoyl-CoA) | Flavin adenine dinucleotide oxidized + Octanoyl-CoA (n-C8:0CoA) <=> Flavin adenine dinucleotide reduced + Trans-Oct-2-enoyl-CoA | cytosol | 1.3.99.3 | WP_079577204.1 | -
3-hydroxyacyl-CoA dehydratase (3-hydroxyoctanoyl-CoA) | (S)-3-Hydroxyoctanoyl-CoA <=> H2O + Trans-Oct-2-enoyl-CoA | cytosol | 4.2.1.74 | WP_079577223.1 | -
Acyl-CoA dehydrogenase (dodecanoyl-CoA) | Dodecanoyl-CoA (n-C12:0CoA) + Flavin adenine dinucleotide oxidized => Trans-Dodec-2-enoyl-CoA + Flavin adenine dinucleotide reduced | cytosol | 1.3.99.3 | WP_079577204.1 | -
3-hydroxyacyl-CoA dehydratase (3-hydroxydodecanoyl-CoA) | (S)-3-Hydroxydodecanoyl-CoA <=> Trans-Dodec-2-enoyl-CoA + H2O | cytosol | 4.2.1.74 | WP_079577223.1 | -
Acyl-CoA dehydrogenase (tetradecanoyl-CoA) | Flavin adenine dinucleotide oxidized + Tetradecanoyl-CoA (n-C14:0CoA) <=> Flavin adenine dinucleotide reduced + Trans-Tetradec-2-enoyl-CoA | cytosol | 1.3.99.3 | WP_079577204.1 | -
3-cis-2-trans-enoyl-CoA isomerase | Tetradecenoyl-CoA (n-C14:1CoA) <=> Trans-Tetradec-2-enoyl-CoA | cytosol | 5.3.3.8 | WP_079577079.1 or WP_079577223.1 | -
3-hydroxyacyl-CoA dehydratase (3-hydroxytetradecanoyl-CoA) | (S)-3-Hydroxytetradecanoyl-CoA <=> H2O + Trans-Tetradec-2-enoyl-CoA | cytosol | 4.2.1.74 | WP_079577223.1 | -
Acyl-CoA dehydrogenase (octadecanoyl-CoA) | Flavin adenine dinucleotide oxidized + Stearoyl-CoA (n-C18:0CoA) <=> Flavin adenine dinucleotide reduced + Trans-Octadec-2-enoyl-CoA | cytosol | - | WP_079577204.1 | -
3-cis-2-trans-enoyl-CoA isomerase | Octadecenoyl-CoA (n-C18:1CoA) <=> Trans-Octadec-2-enoyl-CoA | cytosol | 5.3.3.8 | WP_079577079.1 or WP_079577223.1 | -
3-hydroxyacyl-CoA dehydratase (3-hydroxyoctadecanoyl-CoA) | (S)-3-Hydroxyoctadecanoyl-CoA <=> H2O + Trans-Octadec-2-enoyl-CoA | cytosol | 4.2.1.134 | WP_079577223.1 | -
3-cis-2-trans-enoyl-CoA isomerase | Hexadecenoyl-CoA (n-C16:1CoA) <=> Trans-Hexadec-2-enoyl-CoA | cytosol | 5.3.3.8 | WP_079577079.1 or WP_079577223.1 | -
Acyl-CoA dehydrogenase (hexadecanoyl-CoA) | Flavin adenine dinucleotide oxidized + Palmitoyl-CoA (n-C16:0CoA) <=> Flavin adenine dinucleotide reduced + Trans-Hexadec-2-enoyl-CoA | cytosol | 1.3.99.3 | WP_079577204.1 | -
3-hydroxyacyl-CoA dehydratase (3-hydroxyhexadecanoyl-CoA) | (S)-3-Hydroxyhexadecanoyl-CoA <=> H2O + Trans-Hexadec-2-enoyl-CoA | cytosol | 4.2.1.74 | WP_079577223.1 | -
3-hydroxyacyl-CoA dehydratase (3-hydroxydecanoyl-CoA) | (S)-3-Hydroxydecanoyl-CoA <=> Trans-Dec-2-enoyl-CoA + H2O | cytosol | 4.2.1.74 | WP_079577223.1 | -
Acyl-CoA dehydrogenase (decanoyl-CoA) | Decanoyl-CoA (n-C10:0CoA) + Flavin adenine dinucleotide oxidized <=> Trans-Dec-2-enoyl-CoA + Flavin adenine dinucleotide reduced | cytosol | 1.3.99.3 | WP_079577204.1 | -
3-hydroxyacyl-CoA dehydrogenase (acetoacetyl-CoA) | (S)-3-Hydroxybutanoyl-CoA + Nicotinamide adenine dinucleotide => Acetoacetyl-CoA + H+ + Nicotinamide adenine dinucleotide - reduced | cytosol | 1.1.1.35 | WP_079577079.1 | -
Acetyl-CoA C-acetyltransferase | 2 Acetyl-CoA <=> Acetoacetyl-CoA + Coenzyme A | cytosol | 2.3.1.9 | - | -
3-hydroxyacyl-CoA dehydrogenase (3-oxodecanoyl-CoA) | (S)-3-Hydroxydecanoyl-CoA + Nicotinamide adenine dinucleotide => 3-Oxodecanoyl-CoA + H+ + Nicotinamide adenine dinucleotide - reduced | cytosol | 1.1.1.35 | WP_079577079.1 | -
3-hydroxyacyl-CoA dehydrogenase (3-oxododecanoyl-CoA) | (S)-3-Hydroxydodecanoyl-CoA + Nicotinamide adenine dinucleotide => 3-Oxododecanoyl-CoA + H+ + Nicotinamide adenine dinucleotide - reduced | cytosol | 1.1.1.35 | WP_079577079.1 | -
Acetyl-CoA C-acyltransferase (decanoyl-CoA) (r) | 3-Oxododecanoyl-CoA + Coenzyme A => Acetyl-CoA + Decanoyl-CoA (n-C10:0CoA) | cytosol | 2.3.1.9 | - | -
Acetyl-CoA C-acyltransferase (dodecanoyl-CoA) (r) | Acetyl-CoA + Dodecanoyl-CoA (n-C12:0CoA) <=> 3-Oxotetradecanoyl-CoA + Coenzyme A | cytosol | 2.3.1.9 | - | -
Acetyl-CoA C-acyltransferase (tetradecanoyl-CoA) (r) | Acetyl-CoA + Tetradecanoyl-CoA (n-C14:0CoA) <=> 3-Oxohexadecanoyl-CoA + Coenzyme A | cytosol | 2.3.1.9 | - | -
Acetyl-CoA acyltransferase (hexadecanoyl-CoA), (r) | 3-Oxooctadecanoyl-CoA + Coenzyme A <=> Acetyl-CoA + Palmitoyl-CoA (n-C16:0CoA) | cytosol | - | - | -
Acetyl-CoA carboxylase | Acetyl-CoA + ATP + Bicarbonate => ADP + H+ + Malonyl-CoA + Phosphate | cytosol | 6.4.1.2 | WP_079578110.1 and WP_079578111.1 and WP_079578280.1 and WP_079580170.1 | -
Malonyl-CoA-ACP transacylase | Acyl carrier protein + Malonyl-CoA <=> Coenzyme A + Malonyl-[acyl-carrier protein] | cytosol | 2.3.1.86 | WP_079579713.1 | -
Fatty acid biosynthesis (n-C14:0) | Acetoacetyl-ACP + 17 H+ + 5 Malonyl-[acyl-carrier protein] + 12 Nicotinamide adenine dinucleotide phosphate - reduced => 5 Acyl carrier protein + 5 CO2 + 6 H2O + Myristoyl-ACP (n-C14:0ACP) + 12 Nicotinamide adenine dinucleotide phosphate | cytosol | - | WP_079577600.1 and WP_079578277.1 and WP_079578279.1 and WP_079579781.1 | -
Acetyl-CoA ACP transacylase | Acyl carrier protein + Acetyl-CoA <=> Acetyl-ACP + Coenzyme A | cytosol | 2.3.1.86 | WP_079577993.1 | -
Beta-ketoacyl-ACP synthase | Acetyl-ACP + H+ + Malonyl-[acyl-carrier protein] => Acyl carrier protein + Acetoacetyl-ACP + CO2 | cytosol | 2.3.1.86 | WP_079578279.1 | -
Fatty acid biosynthesis (n-C16:0) | Acetoacetyl-ACP + 20 H+ + 6 Malonyl-[acyl-carrier protein] + 14 Nicotinamide adenine dinucleotide phosphate - reduced => 6 Acyl carrier protein + 6 CO2 + 7 H2O + 14 Nicotinamide adenine dinucleotide phosphate + Palmitoyl-ACP (n-C16:0ACP) | cytosol | - | WP_079577600.1 and WP_079578277.1 and WP_079578279.1 and WP_079579781.1 | -
Fatty acid biosynthesis (n-C18:1) | Acetoacetyl-ACP + 22 H+ + 7 Malonyl-[acyl-carrier protein] + 15 Nicotinamide adenine dinucleotide phosphate - reduced => 7 Acyl carrier protein + 7 CO2 + 8 H2O + 15 Nicotinamide adenine dinucleotide phosphate + Cis-octadec-11-enoyl-[acyl-carrier protein] (n-C18:1) | cytosol | - | WP_079577600.1 and WP_079578277.1 and WP_079578279.1 and WP_079579781.1 | -
Beta-ketoacyl-ACP synthase (2) | Acetyl-CoA + H+ + Malonyl-[acyl-carrier protein] => Acetoacetyl-ACP + CO2 + Coenzyme A | cytosol | 2.3.1.180 | WP_079577993.1 | -
3-hydroxyacyl-CoA dehydrogenase (3-oxotetradecanoyl-CoA) | (S)-3-Hydroxytetradecanoyl-CoA + Nicotinamide adenine dinucleotide => 3-Oxotetradecanoyl-CoA + H+ + Nicotinamide adenine dinucleotide - reduced | cytosol | 1.1.1.35 | WP_079577079.1 | -
3-hydroxyacyl-CoA dehydrogenase (3-oxohexadecanoyl-CoA) | (S)-3-Hydroxyhexadecanoyl-CoA + Nicotinamide adenine dinucleotide => 3-Oxohexadecanoyl-CoA + H+ + Nicotinamide adenine dinucleotide - reduced | cytosol | 1.1.1.35 | WP_079577079.1 | -
3-hydroxyacyl-CoA dehydrogenase (3-oxooctadecanoyl-CoA) | (S)-3-Hydroxyoctadecanoyl-CoA + Nicotinamide adenine dinucleotide => 3-Oxooctadecanoyl-CoA + H+ + Nicotinamide adenine dinucleotide - reduced | cytosol | 1.1.1.35 | WP_079577079.1 | -
3-hydroxyacyl-CoA dehydrogenase (3-oxohexanoyl-CoA) | 3-Oxohexanoyl-CoA + H+ + Nicotinamide adenine dinucleotide - reduced <=> (S)-3-Hydroxyhexanoyl-CoA + Nicotinamide adenine dinucleotide | cytosol | 1.1.1.35 | - | -
3-hydroxyacyl-CoA dehydrogenase (3-oxohexanoyl-CoA) | (S)-3-Hydroxyhexanoyl-CoA + Nicotinamide adenine dinucleotide => 3-Oxohexanoyl-CoA + H+ + Nicotinamide adenine dinucleotide - reduced | cytosol | 1.1.1.35 | WP_079577079.1 | -
3-hydroxyacyl-CoA dehydrogenase (3-oxooctanoyl-CoA) | 3-Oxooctanoyl-CoA + H+ + Nicotinamide adenine dinucleotide - reduced <=> (S)-3-Hydroxyoctanoyl-CoA + Nicotinamide adenine dinucleotide | cytosol | 1.1.1.35 | - | -
3-hydroxyacyl-CoA dehydrogenase (3-oxooctanoyl-CoA) | (S)-3-Hydroxyoctanoyl-CoA + Nicotinamide adenine dinucleotide => 3-Oxooctanoyl-CoA + H+ + Nicotinamide adenine dinucleotide - reduced | cytosol | 1.1.1.35 | WP_079577079.1 | -

Genes: WP_079578110.1, WP_079578111.1, WP_079578280.1, WP_079580170.1, WP_079577204.1, WP_079577993.1, WP_079577600.1, WP_079578277.1, WP_079578279.1, WP_079579781.1, WP_079577079.1, WP_079577223.1, WP_079579713.1